GMP biosynthesis in Candidatus Koribacter versatilis Ellin345

Class: Purine metabolism. Proteins placed by automatic annotation (unreviewed entries).

Sub-pathway: GMP from XMP (L-Gln route)
Step 1 of 1: GMP synthase (glutamine-hydrolyzing) (EC 6.3.5.2). Genes: guaA (Acid345_1793, Q1IQQ6)
  XMP + L-glutamine + ATP + H2O = GMP + L-glutamate + AMP + diphosphate + 2 H(+) [RHEA:11680]
